# Photosynthesis > photophosphorylation > ATP synthase complex > assembly > assembly factor (BFA1)

Organism: Carpinus fangiana
Source: MapMan bin assignment (PLAZA 5.0)

Genes assigned to this bin (1):
- Cfa007604

Identifier: 1.1.9.3.2
Parent bin: Photosynthesis > photophosphorylation > ATP synthase complex > assembly
